Organism: Gavia stellata. Proteins placed by automatic annotation (unreviewed entries).

Member: diphthine--ammonia ligase (EC 6.3.1.14). Genes: N328_05312 (A0A093F5Y4)
  diphthine-[translation elongation factor 2] + NH4(+) + ATP = diphthamide-[translation elongation factor 2] + AMP + diphosphate + H(+) [RHEA:19753]

Pathway: peptidyl-diphthamide biosynthesis (protein modification) in Gavia stellata.
